5-methylbenzimidazolyl adenosylcobamide biosynthesis from adenosylcobinamide-GDP in Paragemmobacter aquarius
Subsystem of Gemmobacter-aquarius (paromita98/RECONSTRUCTION-OF-GENOME-SCALE-METABOLIC-MODEL), a genome-scale metabolic model of Paragemmobacter aquarius. It holds 6 reactions and 1 gene.

1. Nicotinate-nucleotide:dimethylbenzimidazole phospho-D-ribosyltransferase (rxn02897_c0), EC 2.4.2.21
   Nicotinate ribonucleotide + Dimethylbenzimidazole <-> H+ + Niacin + alpha-Ribazole 5'-phosphate  (cytosol)
   Genes: NZ_CP028918_1_2581903_2580986
   KEGG R04148; MetaNetX MNXR101979

2. alpha-ribazole 5-phosphate phosphatase (rxn03150_c0), EC 3.1.3.73
   H2O + alpha-Ribazole 5'-phosphate -> Phosphate + alpha-Ribazole  (cytosol)
   KEGG R04594; MetaNetX MNXR104116

3. Adenosylcobalamin 5'-phosphate synthase (rxn03538_c0), EC 2.7.8.26
   alpha-Ribazole + Adenosylcobinamide-GDP <-> H+ + GMP + Calomide  (cytosol)
   KEGG R05223; MetaNetX MNXR95469

4. Nicotinate-nucleotide 5-hydroxybenzimidazole phosphoribosyltransferase (rxn10582_c0), EC 2.4.2.21
   Nicotinate ribonucleotide + 5-hydroxybenzimidazole -> H+ + Niacin + N1-(5-Phospho-alpha-D-ribosyl)-5-hydroxybenzimidazole  (cytosol)
   Genes: NZ_CP028918_1_2581903_2580986

5. adenosylcobinamide-GDP ribazoletransferase (rxn46006_c0), EC 2.7.8.26
   Adenosylcobinamide-GDP + N1-(5-Phospho-alpha-D-ribosyl)-5-hydroxybenzimidazole -> H+ + GMP + Coalpha-[alpha-(5-hydroxybenzimidazolyl)]-Cobeta-adenosylcobamide 5'-phosphate  (cytosol)

6. adenosylcobalamin/?-ribazole phosphatase (rxn48494_c0), EC 3.1.3.73
   H2O + Coalpha-[alpha-(5-hydroxybenzimidazolyl)]-Cobeta-adenosylcobamide 5'-phosphate -> Phosphate + Coalpha-[alpha-(5-hydroxybenzimidazolyl)]-Cobeta-adenosylcobamide  (cytosol)